L-methionine biosynthesis via salvage pathway in Larkinella humicola

Class: Amino-acid biosynthesis. Proteins placed by automatic annotation (unreviewed entries).

Other members. Genes: F0P93_10040 (A0A5N1JJQ6)
